Pyruvate metabolism in unclassified Mediterranea (metagenomic species pangenome msp_1278)
Subsystem of Gut microbiome atlas model msp_1278, a genome-scale metabolic model of unclassified Mediterranea (metagenomic species pangenome msp_1278). It holds 12 reactions.
The model file names no subsystems; reactions are grouped by the subsystem or pathway that their identifiers have in BiGG, VMH, KEGG or MetaCyc, so a group may be only a fragment of its pathway.

1. ATP:pyruvate,orthophosphate phosphotransferase, EC 2.7.9.1
   PPi + AMP + Phosphoenolpyruvate → ATP + Phosphate + Pyruvate + H+  (cytosol)

2. Acetyl-CoA:formate C-acetyltransferase, EC 2.3.1.54
   CoA + Pyruvate → Acetyl-CoA + Formate  (cytosol)

3. Acetyl-CoA hydrolase, EC 3.1.2.1
   H2O + Acetyl-CoA → CoA + Acetate + H+  (cytosol)

4. (S)-Malate:NADP+ oxidoreductase(oxaloacetate-decarboxylating), EC 1.1.1.38, 1.1.1.39, 1.1.1.40, 4.1.1.3
   NAD + L-Malate ⇌ NADH + CO2 + Pyruvate  (cytosol)

5. (S)-Malate:NADP+ oxidoreductase(oxaloacetate-decarboxylating), EC 1.1.1.38, 1.1.1.39, 1.1.1.40, 4.1.1.3
   NADP + L-Malate ⇌ NADPH + CO2 + Pyruvate  (cytosol)

6. (R)-Lactate:NAD+ oxidoreductase, EC 1.1.1.28
   NADH + Pyruvate + H+ → NAD + D-Lactate  (cytosol)

7. Oxaloacetate carboxy-lyase, EC 4.1.1.3
   Oxaloacetate + H+ → CO2 + Pyruvate  (cytosol)

8. Acetyl adenylate:CoA ligase (AMP-forming), EC 6.2.1.1
   CoA + Acetyl adenylate → AMP + Acetyl-CoA  (cytosol)

9. Acetate:CoA ligase (AMP-forming), EC 6.2.1.1
   PPi + Acetyl adenylate → ATP + Acetate + H+  (cytosol)

10. S-(2-Hydroxyacyl)glutathione hydrolase, EC 3.1.2.6
   H2O + (R)-S-Lactoylglutathione → GSH + H+ + D-Lactate  (cytosol)

11. NTP:pyruvate O2-phosphotransferase, EC 2.7.1.40
   Phosphoenolpyruvate + NDP → Pyruvate + NTP  (cytosol)

12. (R)-S-Lactoylglutathione methylglyoxal-lyase (isomerizing), EC 4.4.1.5
   (R)-S-Lactoylglutathione → GSH + 2-Oxopropanal  (cytosol)